Fatty acid synthesis in Lactobacillus gastricus PS3
Subsystem of AGORA2 Lactobacillus gastricus PS3, a genome-scale metabolic model of Lactobacillus gastricus PS3, version 2.01. It holds 115 reactions and 9 genes.
Reactions are grouped by the subsystem they have in other AGORA2 strains.

- cis-dec-3-enoyl-[acyl-carrier protein] (n-C10:1) + H+ + Malonyl-[acyl-carrier protein] -> 3-oxo-cis-dodec-5-enoyl-[acyl-carrier protein] + acyl carrier protein + CO2 in the cytoplasm. 3-oxoacyl-[acyl-carrier-protein] synthase (n-C12:1) (EC 2.3.1.41), no gene assigned.
- H+ + Malonyl-[acyl-carrier protein] + cis-tetradec-7-enoyl-[acyl-carrier protein] (n-C14:1) -> 3-oxo-cis-palm-9-eoyl-[acyl-carrier protein] + acyl carrier protein + CO2 in the cytoplasm. 3-oxoacyl-[acyl-carrier-protein] synthase (n-C16:1) (EC 2.3.1.41), no gene assigned.
- H+ + cis-hexadec-9-enoyl-[acyl-carrier protein] (n-C16:1) + Malonyl-[acyl-carrier protein] -> 3-oxo-cis-vacc-11-enoyl-[acyl-carrier protein] + acyl carrier protein + CO2 in the cytoplasm. 3-oxoacyl-[acyl-carrier-protein] synthase (n-C18:1) (EC 2.3.1.41), no gene assigned.
- 2-methylpropionyl-ACP,isobutyryl-ACP + H+ + Malonyl-[acyl-carrier protein] -> 4-methyl-3-oxo-pentanoyl-ACP + acyl carrier protein + CO2 in the cytoplasm. 2-methylpropionyl-ACPmalonyl-[acyl-carrier-protein] C-acyltransferase (decarboxylating) (EC 2.3.1.41), encoded by g.24613.CDS.444 and g.24613.CDS.213. MetaNetX MNXR47568.
- 4-methyl-3-oxo-pentanoyl-ACP + H+ + NADPH <-> 4-methyl-3-hydroxy-pentanoyl-ACP + NADP+ in the cytoplasm. 4-methyl-3-oxo-pentanoyl-ACPNADP+ oxidoreductase (EC 1.1.1.100), encoded by g.24613.CDS.220 or g.24613.CDS.626 or g.24613.CDS.939 or g.24613.CDS.412. MetaNetX MNXR27684.
- 3-methylbutanoyl-ACP,isovaleryl-ACP + H+ + Malonyl-[acyl-carrier protein] -> 5-methyl-3-oxo-hexanoyl-ACP + acyl carrier protein + CO2 in the cytoplasm. 3-methylbutanoyl-ACPmalonyl-[acyl-carrier-protein] C-acyltransferase (decarboxylating) (EC 2.3.1.41), encoded by g.24613.CDS.444 and g.24613.CDS.213. MetaNetX MNXR47561.
- 5-methyl-3-oxo-hexanoyl-ACP + H+ + NADPH <-> 5-methyl-3-hydroxy-hexanoyl-ACP + NADP+ in the cytoplasm. 5-methyl-3-oxo-hexanoyl-ACPNADP+ oxidoreductase (EC 1.1.1.100), encoded by g.24613.CDS.939 or g.24613.CDS.412 or g.24613.CDS.626 or g.24613.CDS.220. MetaNetX MNXR27659.
- 5-methyl-3-hydroxy-hexanoyl-ACP -> 5-methyl-trans-hex-2-enoyl-ACP + H2O in the cytoplasm. 5-methyl-3-hydroxy-hexanoyl-ACP hydro-lyase (EC 4.2.1.59), no gene assigned. MetaNetX MNXR27660.
- 5-methyl-trans-hex-2-enoyl-ACP + H+ + NADH -> 5-methyl-hexanoyl-ACP + NAD+ in the cytoplasm. 5-methyl-trans-hex-2-enoyl-ACPNAD+ oxidoreductase (A-specific) (EC 1.3.1.9), encoded by g.24613.CDS.839. MetaNetX MNXR27713.
- 5-methyl-hexanoyl-ACP + H+ + Malonyl-[acyl-carrier protein] -> 7-methyl-3-oxo-octanoyl-ACP + acyl carrier protein + CO2 in the cytoplasm. 5-methyl-hexanoyl-ACPmalonyl-[acyl-carrier-protein] C-acyltransferase (decarboxylating) (EC 2.3.1.41), encoded by g.24613.CDS.213 and g.24613.CDS.444. MetaNetX MNXR47562.
- 7-methyl-3-oxo-octanoyl-ACP + H+ + NADPH <-> 7-methyl-3-hydroxy-octanoyl-ACP + NADP+ in the cytoplasm. 7-methyl-3-oxo-octanoyl-ACPNADP+ oxidoreductase (EC 1.1.1.100), encoded by g.24613.CDS.220 or g.24613.CDS.626 or g.24613.CDS.412 or g.24613.CDS.939. MetaNetX MNXR27663.
- 7-methyl-3-hydroxy-octanoyl-ACP -> 7-methyl-trans-oct-2-enoyl-ACP + H2O in the cytoplasm. 7-methyl-3-hydroxy-octanoyl-ACP hydro-lyase (EC 4.2.1.59), no gene assigned. MetaNetX MNXR27664.
- 7-methyl-trans-oct-2-enoyl-ACP + H+ + NADH -> 7-methyl-octanoyl-ACP + NAD+ in the cytoplasm. 7-methyl-trans-oct-2-enoyl-ACPNAD+ oxidoreductase (A-specific) (EC 1.3.1.9), encoded by g.24613.CDS.839. MetaNetX MNXR27714.
- 7-methyl-octanoyl-ACP + H+ + Malonyl-[acyl-carrier protein] -> 9-methyl-3-oxo-decanoyl-ACP + acyl carrier protein + CO2 in the cytoplasm. 7-methyl-octanoyl-ACPmalonyl-[acyl-carrier-protein] C-acyltransferase (decarboxylating) (EC 2.3.1.41), encoded by g.24613.CDS.444 and g.24613.CDS.213. MetaNetX MNXR47563.
- 9-methyl-3-oxo-decanoyl-ACP + H+ + NADPH <-> 9-methyl-3-hydroxy-decanoyl-ACP + NADP+ in the cytoplasm. 9-methyl-3-oxo-decanoyl-ACPNADP+ oxidoreductase (EC 1.1.1.100), encoded by g.24613.CDS.626 or g.24613.CDS.220 or g.24613.CDS.412 or g.24613.CDS.939. MetaNetX MNXR27667.
- 9-methyl-3-hydroxy-decanoyl-ACP -> 9-methyl-trans-dec-2-enoyl-ACP + H2O in the cytoplasm. 9-methyl-3-hydroxy-decanoyl-ACP hydro-lyase (EC 4.2.1.59), no gene assigned. MetaNetX MNXR27668.
- 9-methyl-trans-dec-2-enoyl-ACP + H+ + NADH -> 9-methyl-decanoyl-ACP + NAD+ in the cytoplasm. 9-methyl-trans-dec-2-enoyl-ACPNAD+ oxidoreductase (A-specific) (EC 1.3.1.9), encoded by g.24613.CDS.839. MetaNetX MNXR27715.
- 9-methyl-decanoyl-ACP + H+ + Malonyl-[acyl-carrier protein] -> 11-methyl-3-oxo-dodecanoyl-ACP + acyl carrier protein + CO2 in the cytoplasm. 9-methyl-decanoyl-ACPmalonyl-[acyl-carrier-protein] C-acyltransferase (decarboxylating) (EC 2.3.1.41), encoded by g.24613.CDS.213 and g.24613.CDS.444. MetaNetX MNXR47564.
- 11-methyl-3-oxo-dodecanoyl-ACP + H+ + NADPH <-> 11-methyl-3-hydroxy-dodecanoyl-ACP + NADP+ in the cytoplasm. 11-methyl-3-oxo-dodecanoyl-ACPNADP+ oxidoreductase (EC 1.1.1.100), encoded by g.24613.CDS.939 or g.24613.CDS.412 or g.24613.CDS.626 or g.24613.CDS.220. MetaNetX MNXR27671.
- 11-methyl-3-hydroxy-dodecanoyl-ACP -> 11-methyl-trans-dodec-2-enoyl-ACP + H2O in the cytoplasm. 11-methyl-3-hydroxy-dodecanoyl-ACP hydro-lyase (EC 4.2.1.59), no gene assigned. MetaNetX MNXR27672.
- 11-methyl-trans-dodec-2-enoyl-ACP + H+ + NADH -> 11-methyl-dodecanoyl-ACP + NAD+ in the cytoplasm. 11-methyl-trans-dodec-2-enoyl-ACPNAD+ oxidoreductase (A-specific) (EC 1.3.1.9), encoded by g.24613.CDS.839. MetaNetX MNXR27716.
- 11-methyl-dodecanoyl-ACP + H+ + Malonyl-[acyl-carrier protein] -> 13-methyl-3-oxo-tetra-decanoyl-ACP + acyl carrier protein + CO2 in the cytoplasm. 11-methyl-dodecanoyl-ACPmalonyl-[acyl-carrier-protein] C-acyltransferase (decarboxylating) (EC 2.3.1.41), encoded by g.24613.CDS.444 and g.24613.CDS.213. MetaNetX MNXR47565.
- 13-methyl-3-oxo-tetra-decanoyl-ACP + H+ + NADPH <-> 13-methyl-3-hydroxy-tetra-decanoyl-ACP + NADP+ in the cytoplasm. 13-methyl-3-oxo-tetra-decanoyl-ACPNADP+ oxidoreductase (EC 1.1.1.100), encoded by g.24613.CDS.626 or g.24613.CDS.220 or g.24613.CDS.939 or g.24613.CDS.412. MetaNetX MNXR27675.
- 13-methyl-3-hydroxy-tetra-decanoyl-ACP -> 13-methyl-trans-tetra-dec-2-enoyl-ACP + H2O in the cytoplasm. 13-methyl-3-hydroxy-tetra-decanoyl-ACP hydro-lyase (EC 4.2.1.59), no gene assigned. MetaNetX MNXR27676.
- 13-methyl-trans-tetra-dec-2-enoyl-ACP + H+ + NADH -> 13-methyl-tetra-decanoyl-ACP + NAD+ in the cytoplasm. 13-methyl-trans-tetra-dec-2-enoyl-ACPNAD+ oxidoreductase (A-specific) (EC 1.3.1.9), encoded by g.24613.CDS.839. MetaNetX MNXR27717.
- 13-methyl-tetra-decanoyl-ACP + H+ + Malonyl-[acyl-carrier protein] -> 15-methyl-3-oxo-hexa-decanoyl-ACP + acyl carrier protein + CO2 in the cytoplasm. 13-methyl-tetra-decanoyl-ACPmalonyl-[acyl-carrier-protein] C-acyltransferase (decarboxylating) (EC 2.3.1.41), encoded by g.24613.CDS.213 and g.24613.CDS.444. MetaNetX MNXR47566.
- 15-methyl-3-oxo-hexa-decanoyl-ACP + H+ + NADPH <-> 15-methyl-3-hydroxy-hexa-decanoyl-ACP + NADP+ in the cytoplasm. 15-methyl-3-oxo-hexa-decanoyl-ACPNADP+ oxidoreductase (EC 1.1.1.100), encoded by g.24613.CDS.626 or g.24613.CDS.220 or g.24613.CDS.939 or g.24613.CDS.412. MetaNetX MNXR27679.
- 15-methyl-3-hydroxy-hexa-decanoyl-ACP -> 15-methyl-trans-hexa-dec-2-enoyl-ACP + H2O in the cytoplasm. 15-methyl-3-hydroxy-hexa-decanoyl-ACP hydro-lyase (EC 4.2.1.59), no gene assigned. MetaNetX MNXR27680.
- 15-methyl-trans-hexa-dec-2-enoyl-ACP + H+ + NADH -> 15-methyl-hexa-decanoyl-ACP + NAD+ in the cytoplasm. 15-methyl-trans-hexa-dec-2-enoyl-ACPNAD+ oxidoreductase (A-specific) (EC 1.3.1.9), encoded by g.24613.CDS.839. MetaNetX MNXR27718.
- 2-methylbutanoyl-ACP,2-methylbutyryl-ACP + H+ + Malonyl-[acyl-carrier protein] -> 4-methyl-3-oxo-hexanoyl-ACP + acyl carrier protein + CO2 in the cytoplasm. 4-methyl-3-oxo-hexanoyl-ACPmalonyl-[acyl-carrier-protein] C-acyltransferase (decarboxylating) (EC 2.3.1.41), encoded by g.24613.CDS.213 and g.24613.CDS.444. MetaNetX MNXR47554.
- 4-methyl-3-oxo-hexanoyl-ACP + H+ + NADPH <-> 4-methyl-3-hydroxy-hexanoyl-ACP + NADP+ in the cytoplasm. 4-methyl-3-oxo-hexanoyl-ACPNADP+ oxidoreductase (EC 1.1.1.100), encoded by g.24613.CDS.626 or g.24613.CDS.220 or g.24613.CDS.939 or g.24613.CDS.412. MetaNetX MNXR27634.
- 4-methyl-3-hydroxy-hexanoyl-ACP -> 4-methyl-trans-hex-2-enoyl-ACP + H2O in the cytoplasm. 4-methyl-3-hydroxy-hexanoyl-ACP hydro-lyase (EC 4.2.1.59), no gene assigned. MetaNetX MNXR27635.
- 4-methyl-trans-hex-2-enoyl-ACP + H+ + NADH -> 4-methyl-hexanoyl-ACP + NAD+ in the cytoplasm. 4-methyl-trans-hex-2-enoyl-ACPNAD+ oxidoreductase (A-specific) (EC 1.3.1.9), encoded by g.24613.CDS.839. MetaNetX MNXR27707.
- 4-methyl-hexanoyl-ACP + H+ + Malonyl-[acyl-carrier protein] -> 6-methyl-3-oxo-octanoyl-ACP + acyl carrier protein + CO2 in the cytoplasm. 4-methyl-hexanoyl-ACPmalonyl-[acyl-carrier-protein] C-acyltransferase (decarboxylating) (EC 2.3.1.41), encoded by g.24613.CDS.213 and g.24613.CDS.444. MetaNetX MNXR47555.
- 6-methyl-3-oxo-octanoyl-ACP + H+ + NADPH <-> 6-methyl-3-hydroxy-octanoyl-ACP + NADP+ in the cytoplasm. 6-methyl-3-oxo-octanoyl-ACPNADP+ oxidoreductase (EC 1.1.1.100), encoded by g.24613.CDS.939 or g.24613.CDS.412 or g.24613.CDS.626 or g.24613.CDS.220. MetaNetX MNXR27638.
- 6-methyl-3-hydroxy-octanoyl-ACP -> 6-methyl-trans-oct-2-enoyl-ACP + H2O in the cytoplasm. 6-methyl-3-hydroxy-octanoyl-ACP hydro-lyase (EC 4.2.1.59), no gene assigned. MetaNetX MNXR27639.
- 6-methyl-trans-oct-2-enoyl-ACP + H+ + NADH -> 6-methyl-octanoyl-ACP + NAD+ in the cytoplasm. 6-methyl-trans-oct-2-enoyl-ACPNAD+ oxidoreductase (A-specific) (EC 1.3.1.9), encoded by g.24613.CDS.839. MetaNetX MNXR27708.
- 6-methyl-octanoyl-ACP + H+ + Malonyl-[acyl-carrier protein] -> 8-methyl-3-oxo-decanoyl-ACP + acyl carrier protein + CO2 in the cytoplasm. 6-methyl-octanoyl-ACPmalonyl-[acyl-carrier-protein] C-acyltransferase (decarboxylating) (EC 2.3.1.41), encoded by g.24613.CDS.444 and g.24613.CDS.213. MetaNetX MNXR47556.
- 8-methyl-3-oxo-decanoyl-ACP + H+ + NADPH <-> 8-methyl-3-hydroxy-decanoyl-ACP + NADP+ in the cytoplasm. 8-methyl-3-oxo-decanoyl-ACPNADP+ oxidoreductase (EC 1.1.1.100), encoded by g.24613.CDS.220 or g.24613.CDS.626 or g.24613.CDS.412 or g.24613.CDS.939. MetaNetX MNXR27642.
- 8-methyl-3-hydroxy-decanoyl-ACP -> 8-methyl-trans-dec-2-enoyl-ACP + H2O in the cytoplasm. 8-methyl-3-hydroxy-decanoyl-ACP hydro-lyase (EC 4.2.1.59), no gene assigned. MetaNetX MNXR27643.
- 8-methyl-trans-dec-2-enoyl-ACP + H+ + NADH -> 8-methyl-decanoyl-ACP + NAD+ in the cytoplasm. 8-methyl-trans-dec-2-enoyl-ACPNAD+ oxidoreductase (A-specific) (EC 1.3.1.9), encoded by g.24613.CDS.839. MetaNetX MNXR27709.
- 8-methyl-decanoyl-ACP + H+ + Malonyl-[acyl-carrier protein] -> 10-methyl-3-oxo-dodecanoyl-ACP + acyl carrier protein + CO2 in the cytoplasm. 8-methyl-decanoyl-ACPmalonyl-[acyl-carrier-protein] C-acyltransferase (decarboxylating) (EC 2.3.1.41), encoded by g.24613.CDS.213 and g.24613.CDS.444. MetaNetX MNXR47557.
- 10-methyl-3-oxo-dodecanoyl-ACP + H+ + NADPH <-> 10-methyl-3-hydroxy-dodecanoyl-ACP + NADP+ in the cytoplasm. 10-methyl-3-oxo-dodecanoyl-ACPNADP+ oxidoreductase (EC 1.1.1.100), encoded by g.24613.CDS.626 or g.24613.CDS.220 or g.24613.CDS.412 or g.24613.CDS.939. MetaNetX MNXR27646.
- 10-methyl-3-hydroxy-dodecanoyl-ACP -> 10-methyl-trans-dodec-2-enoyl-ACP + H2O in the cytoplasm. 10-methyl-3-hydroxy-dodecanoyl-ACP hydro-lyase (EC 4.2.1.59), no gene assigned. MetaNetX MNXR27647.
- 10-methyl-trans-dodec-2-enoyl-ACP + H+ + NADH -> 10-methyl-dodecanoyl-ACP + NAD+ in the cytoplasm. 10-methyl-trans-dodec-2-enoyl-ACPNAD+ oxidoreductase (A-specific) (EC 1.3.1.9), encoded by g.24613.CDS.839. MetaNetX MNXR27710.
- 10-methyl-dodecanoyl-ACP + H+ + Malonyl-[acyl-carrier protein] -> 12-methyl-3-oxo-tetra-decanoyl-ACP + acyl carrier protein + CO2 in the cytoplasm. 10-methyl-dodecanoyl-ACPmalonyl-[acyl-carrier-protein] C-acyltransferase (decarboxylating) (EC 2.3.1.41), encoded by g.24613.CDS.444 and g.24613.CDS.213. MetaNetX MNXR47558.
- 12-methyl-3-oxo-tetra-decanoyl-ACP + H+ + NADPH <-> 12-methyl-3-hydroxy-tetra-decanoyl-ACP + NADP+ in the cytoplasm. 12-methyl-3-oxo-tetra-decanoyl-ACPNADP+ oxidoreductase (EC 1.1.1.100), encoded by g.24613.CDS.412 or g.24613.CDS.939 or g.24613.CDS.220 or g.24613.CDS.626. MetaNetX MNXR27650.
- 12-methyl-3-hydroxy-tetra-decanoyl-ACP -> 12-methyl-trans-tetra-dec-2-enoyl-ACP + H2O in the cytoplasm. 12-methyl-3-hydroxy-tetra-decanoyl-ACP hydro-lyase (EC 4.2.1.59), no gene assigned. MetaNetX MNXR27651.
- 12-methyl-trans-tetra-dec-2-enoyl-ACP + H+ + NADH -> 12-methyl-tetra-decanoyl-ACP + NAD+ in the cytoplasm. 12-methyl-trans-tetra-dec-2-enoyl-ACPNAD+ oxidoreductase (A-specific) (EC 1.3.1.9), encoded by g.24613.CDS.839. MetaNetX MNXR27711.
- 12-methyl-tetra-decanoyl-ACP + H+ + Malonyl-[acyl-carrier protein] -> 14-methyl-3-oxo-hexa-decanoyl-ACP + acyl carrier protein + CO2 in the cytoplasm. 12-methyl-tetra-decanoyl-ACPmalonyl-[acyl-carrier-protein] C-acyltransferase (decarboxylating) (EC 2.3.1.41), encoded by g.24613.CDS.213 and g.24613.CDS.444. MetaNetX MNXR47559.
- 14-methyl-3-oxo-hexa-decanoyl-ACP + H+ + NADPH <-> 14-methyl-3-hydroxy-hexa-decanoyl-ACP + NADP+ in the cytoplasm. 14-methyl-3-oxo-hexa-decanoyl-ACPNADP+ oxidoreductase (EC 1.1.1.100), encoded by g.24613.CDS.220 or g.24613.CDS.626 or g.24613.CDS.412 or g.24613.CDS.939. MetaNetX MNXR27654.
- 14-methyl-3-hydroxy-hexa-decanoyl-ACP -> 14-methyl-trans-hexa-dec-2-enoyl-ACP + H2O in the cytoplasm. 14-methyl-3-hydroxy-hexa-decanoyl-ACP hydro-lyase (EC 4.2.1.59), no gene assigned. MetaNetX MNXR27655.
- 14-methyl-trans-hexa-dec-2-enoyl-ACP + H+ + NADH -> 14-methyl-hexa-decanoyl-ACP + NAD+ in the cytoplasm. 14-methyl-trans-hexa-dec-2-enoyl-ACPNAD+ oxidoreductase (A-specific) (EC 1.3.1.9), encoded by g.24613.CDS.839. MetaNetX MNXR27712.
- H+ + NADH + trans-Dec-2-enoyl-[acyl-carrier protein] -> Decanoyl-ACP (n-C10:0ACP) + NAD+ in the cytoplasm. enoyl-[acyl-carrier-protein] reductase (NADH) (n-C10:0) (EC 1.3.1.9), encoded by g.24613.CDS.839. MetaNetX MNXR68768.
- Decanoyl-ACP (n-C10:0ACP) + H+ + Malonyl-[acyl-carrier protein] -> 3-Oxododecanoyl-[acyl-carrier protein] + acyl carrier protein + CO2 in the cytoplasm. 3-oxoacyl-[acyl-carrier-protein] synthase (n-C12:0) (EC 2.3.1.41), encoded by g.24613.CDS.444 and g.24613.CDS.213. MetaNetX MNXR81381.
- 3-Oxododecanoyl-[acyl-carrier protein] + H+ + NADPH <-> (R)-3-Hydroxydodecanoyl-[acyl-carrier protein] + NADP+ in the cytoplasm. 3-oxoacyl-[acyl-carrier-protein] reductase (n-C12:0) (EC 1.1.1.100), encoded by g.24613.CDS.412 or g.24613.CDS.939 or g.24613.CDS.626 or g.24613.CDS.220. MetaNetX MNXR68184.
- 10-methyl-trans-undec-2-enoyl-ACP + H+ + NADH -> 10-methyl-undecanoyl-ACP + NAD+ in the cytoplasm. 10-methyl-trans-undec-2-enoyl-ACPNAD+ oxidoreductase (A-specific) (EC 1.3.1.9), encoded by g.24613.CDS.839. MetaNetX MNXR27722.
- 10-methyl-undecanoyl-ACP + H+ + Malonyl-[acyl-carrier protein] -> 12-methyl-3-oxo-tridecanoyl-ACP + acyl carrier protein + CO2 in the cytoplasm. 10-methyl-undecanoyl-ACPmalonyl-[acyl-carrier-protein] C-acyltransferase (decarboxylating) (EC 2.3.1.41), encoded by g.24613.CDS.213 and g.24613.CDS.444. MetaNetX MNXR47572.
- 12-methyl-3-oxo-tridecanoyl-ACP + H+ + NADPH <-> 12-methyl-3-hydroxy-tridecanoyl-ACP + NADP+ in the cytoplasm. 12-methyl-3-oxo-tridecanoyl-ACPNADP+ oxidoreductase (EC 1.1.1.100), encoded by g.24613.CDS.220 or g.24613.CDS.626 or g.24613.CDS.939 or g.24613.CDS.412. MetaNetX MNXR27700.
- H+ + NADH + trans-Dodec-2-enoyl-[acyl-carrier protein] -> Dodecanoyl-ACP (n-C12:0ACP) + NAD+ in the cytoplasm. enoyl-[acyl-carrier-protein] reductase (NADH) (n-C12:0) (EC 1.3.1.9), encoded by g.24613.CDS.839. MetaNetX MNXR68770.
- Dodecanoyl-ACP (n-C12:0ACP) + H+ + Malonyl-[acyl-carrier protein] -> 3-Oxotetradecanoyl-[acyl-carrier protein] + acyl carrier protein + CO2 in the cytoplasm. 3-oxoacyl-[acyl-carrier-protein] synthase (n-C14:0) (EC 2.3.1.41), encoded by g.24613.CDS.444 and g.24613.CDS.213. MetaNetX MNXR81382.
- 3-Oxotetradecanoyl-[acyl-carrier protein] + H+ + NADPH <-> (R)-3-Hydroxytetradecanoyl-[acyl-carrier protein] + NADP+ in the cytoplasm. 3-oxoacyl-[acyl-carrier-protein] reductase (n-C14:0) (EC 1.1.1.100), encoded by g.24613.CDS.412 or g.24613.CDS.939 or g.24613.CDS.626 or g.24613.CDS.220. MetaNetX MNXR68185.
- H+ + NADH + trans-3-cis-5-dodecenoyl-[acyl-carrier protein] -> cis-dodec-5-enoyl-[acyl-carrier protein] (n-C12:1) + NAD+ in the cytoplasm. enoyl-[acyl-carrier-protein] reductase (NADH) (n-C12:1) (EC 1.3.1.9), no gene assigned.
- cis-dodec-5-enoyl-[acyl-carrier protein] (n-C12:1) + H+ + Malonyl-[acyl-carrier protein] -> 3-oxo-cis-myristol-7-eoyl-[acyl-carrier protein] + acyl carrier protein + CO2 in the cytoplasm. 3-oxoacyl-[acyl-carrier-protein] synthase (n-C14:1) (EC 2.3.1.41), no gene assigned.
- 12-methyl-trans-tridec-2-enoyl-ACP + H+ + NADH -> 12-methyl-tridecanoyl-ACP + NAD+ in the cytoplasm. 12-methyl-trans-tridec-2-enoyl-ACPNAD+ oxidoreductase (A-specific) (EC 1.3.1.9), encoded by g.24613.CDS.839. MetaNetX MNXR27723.
- 12-methyl-tridecanoyl-ACP + H+ + Malonyl-[acyl-carrier protein] -> 14-methyl-3-oxo-pentadecanoyl-ACP + acyl carrier protein + CO2 in the cytoplasm. 12-methyl-tridecanoyl-ACPmalonyl-[acyl-carrier-protein] C-acyltransferase (decarboxylating) (EC 2.3.1.41), encoded by g.24613.CDS.444 and g.24613.CDS.213. MetaNetX MNXR47573.
- 14-methyl-3-oxo-pentadecanoyl-ACP + H+ + NADPH <-> 14-methyl-3-hydroxy-pentadecanoyl-ACP + NADP+ in the cytoplasm. 14-methyl-3-oxo-pentadecanoyl-ACPNADP+ oxidoreductase (EC 1.1.1.100), encoded by g.24613.CDS.220 or g.24613.CDS.626 or g.24613.CDS.939 or g.24613.CDS.412. MetaNetX MNXR27704.
- H+ + NADH + trans-Tetradec-2-enoyl-[acyl-carrier protein] -> Myristoyl-ACP (n-C14:0ACP) + NAD+ in the cytoplasm. enoyl-[acyl-carrier-protein] reductase (NADH) (n-C14:0) (EC 1.3.1.9), encoded by g.24613.CDS.839. MetaNetX MNXR68773.
- H+ + Malonyl-[acyl-carrier protein] + Myristoyl-ACP (n-C14:0ACP) -> 3-Oxohexadecanoyl-[acyl-carrier protein] + acyl carrier protein + CO2 in the cytoplasm. 3-oxoacyl-[acyl-carrier-protein] synthase (n-C16:0) (EC 2.3.1.41), encoded by g.24613.CDS.213 and g.24613.CDS.444. MetaNetX MNXR81383.
- 3-Oxohexadecanoyl-[acyl-carrier protein] + H+ + NADPH <-> R-3-hydroxypalmitoyl-[acyl-carrier protein] + NADP+ in the cytoplasm. 3-oxoacyl-[acyl-carrier-protein] reductase (n-C16:0) (EC 1.1.1.100), encoded by g.24613.CDS.939 or g.24613.CDS.412 or g.24613.CDS.220 or g.24613.CDS.626. MetaNetX MNXR68186.
- 14-methyl-trans-pentadec-2-enoyl-ACP + H+ + NADH -> 14-methyl-pentadecanoyl-ACP + NAD+ in the cytoplasm. 14-methyl-trans-pentadec-2-enoyl-ACPNAD+ oxidoreductase (A-specific) (EC 1.3.1.9), encoded by g.24613.CDS.839. MetaNetX MNXR27724.
- H+ + NADH + trans-Hexadec-2-enoyl-[acyl-carrier protein] -> NAD+ + Palmitoyl-ACP (n-C16:0ACP) in the cytoplasm. enoyl-[acyl-carrier-protein] reductase (NADH) (n-C16:0) (EC 1.3.1.9), encoded by g.24613.CDS.839. MetaNetX MNXR74372.
- H+ + Malonyl-[acyl-carrier protein] + Palmitoyl-ACP (n-C16:0ACP) -> 3-Oxooctadecanoyl-[acyl-carrier protein] + acyl carrier protein + CO2 in the cytoplasm. 3-oxoacyl-[acyl-carrier-protein] synthase (n-C18:0) (EC 2.3.1.41), encoded by g.24613.CDS.444 and g.24613.CDS.213. MetaNetX MNXR79893.
- 3-Oxooctadecanoyl-[acyl-carrier protein] + H+ + NADPH <-> (R)-3-Hydroxyoctadecanoyl-[acyl-carrier protein] + NADP+ in the cytoplasm. 3-oxoacyl-[acyl-carrier-protein] reductase (n-C18:0) (EC 1.1.1.100), encoded by g.24613.CDS.626 or g.24613.CDS.220 or g.24613.CDS.939 or g.24613.CDS.412. MetaNetX MNXR27735.
- H+ + NADH + trans-octadec-2-enoyl-[acyl-carrier protein] -> NAD+ + Octadecanoyl-ACP (n-C18:0ACP) in the cytoplasm. enoyl-[acyl-carrier-protein] reductase (NADH) (n-C18:0) (EC 1.3.1.9), encoded by g.24613.CDS.839. MetaNetX MNXR27738.
- But-2-enoyl-[acyl-carrier protein] + H+ + NADH -> Butyryl-ACP (n-C4:0ACP) + NAD+ in the cytoplasm. enoyl-[acyl-carrier-protein] reductase (NADH) (n-C4:0) (EC 1.3.1.9), encoded by g.24613.CDS.839.
- Butyryl-ACP (n-C4:0ACP) + H+ + Malonyl-[acyl-carrier protein] -> 3-Oxohexanoyl-[acyl-carrier protein] + acyl carrier protein + CO2 in the cytoplasm. 3-oxoacyl-[acyl-carrier-protein] synthase (n-C6:0) (EC 2.3.1.41), encoded by g.24613.CDS.444 and g.24613.CDS.213. MetaNetX MNXR81385.
- 3-Oxohexanoyl-[acyl-carrier protein] + H+ + NADPH <-> (R)-3-Hydroxyhexanoyl-[acyl-carrier protein] + NADP+ in the cytoplasm. 3-oxoacyl-[acyl-carrier-protein] reductase (n-C6:0) (EC 1.1.1.100), encoded by g.24613.CDS.626 or g.24613.CDS.220 or g.24613.CDS.939 or g.24613.CDS.412. MetaNetX MNXR68190.
- 4-methyl-trans-pent-2-enoyl-ACP + H+ + NADH -> 4-methyl-pentanoyl-ACP + NAD+ in the cytoplasm. 4-methyl-trans-pent-2-enoyl-ACPNAD+ oxidoreductase (A-specific) (EC 1.3.1.9), encoded by g.24613.CDS.839. MetaNetX MNXR27719.
- 4-methyl-pentanoyl-ACP + H+ + Malonyl-[acyl-carrier protein] -> 6-methyl-3-oxo-heptanoyl-ACP + acyl carrier protein + CO2 in the cytoplasm. 4-methyl-pentanoyl-ACPmalonyl-[acyl-carrier-protein] C-acyltransferase (decarboxylating) (EC 2.3.1.41), encoded by g.24613.CDS.213 and g.24613.CDS.444. MetaNetX MNXR47569.
- 6-methyl-3-oxo-heptanoyl-ACP + H+ + NADPH <-> 6-methyl-3-hydroxy-heptanoyl-ACP + NADP+ in the cytoplasm. 6-methyl-3-oxo-heptanoyl-ACPNADP+ oxidoreductase (EC 1.1.1.100), encoded by g.24613.CDS.220 or g.24613.CDS.626 or g.24613.CDS.939 or g.24613.CDS.412. MetaNetX MNXR27688.
- H+ + NADH + trans-Hex-2-enoyl-[acyl-carrier protein] -> Hexanoyl-ACP (n-C6:0ACP) + NAD+ in the cytoplasm. enoyl-[acyl-carrier-protein] reductase (NADH) (n-C6:0) (EC 1.3.1.9), encoded by g.24613.CDS.839. MetaNetX MNXR68780.
- H+ + Hexanoyl-ACP (n-C6:0ACP) + Malonyl-[acyl-carrier protein] -> 3-Oxooctanoyl-[acyl-carrier protein] + acyl carrier protein + CO2 in the cytoplasm. 3-oxoacyl-[acyl-carrier-protein] synthase (n-C8:0) (EC 2.3.1.41), encoded by g.24613.CDS.213 and g.24613.CDS.444. MetaNetX MNXR81386.
- 3-Oxooctanoyl-[acyl-carrier protein] + H+ + NADPH <-> (R)-3-Hydroxyoctanoyl-[acyl-carrier protein] + NADP+ in the cytoplasm. 3-oxoacyl-[acyl-carrier-protein] reductase (n-C8:0) (EC 1.1.1.100), encoded by g.24613.CDS.220 or g.24613.CDS.626 or g.24613.CDS.939 or g.24613.CDS.412. MetaNetX MNXR68191.
- 6-methyl-trans-hept-2-enoyl-ACP + H+ + NADH -> 6-methyl-heptanoyl-ACP + NAD+ in the cytoplasm. 6-methyl-trans-hept-2-enoyl-ACPNAD+ oxidoreductase (A-specific) (EC 1.3.1.9), encoded by g.24613.CDS.839. MetaNetX MNXR27720.
- 6-methyl-heptanoyl-ACP + H+ + Malonyl-[acyl-carrier protein] -> 8-methyl-3-oxo-nonanoyl-ACP + acyl carrier protein + CO2 in the cytoplasm. 6-methyl-heptanoyl-ACPmalonyl-[acyl-carrier-protein] C-acyltransferase (decarboxylating) (EC 2.3.1.41), encoded by g.24613.CDS.213 and g.24613.CDS.444. MetaNetX MNXR47570.
- 8-methyl-3-oxo-nonanoyl-ACP + H+ + NADPH <-> 8-methyl-3-hydroxy-nonanoyl-ACP + NADP+ in the cytoplasm. 8-methyl-3-oxo-nonanoyl-ACPNADP+ oxidoreductase (EC 1.1.1.100), encoded by g.24613.CDS.626 or g.24613.CDS.220 or g.24613.CDS.412 or g.24613.CDS.939. MetaNetX MNXR27692.
- H+ + NADH + trans-Oct-2-enoyl-[acyl-carrier protein] -> NAD+ + Octanoyl-ACP (n-C8:0ACP) in the cytoplasm. enoyl-[acyl-carrier-protein] reductase (NADH) (n-C8:0) (EC 1.3.1.9), encoded by g.24613.CDS.839. MetaNetX MNXR68782.
- H+ + Malonyl-[acyl-carrier protein] + Octanoyl-ACP (n-C8:0ACP) -> 3-Oxodecanoyl-[acyl-carrier protein] + acyl carrier protein + CO2 in the cytoplasm. 3-oxoacyl-[acyl-carrier-protein] synthase (n-C10:0) (EC 2.3.1.41), encoded by g.24613.CDS.213 and g.24613.CDS.444. MetaNetX MNXR81380.
- 3-Oxodecanoyl-[acyl-carrier protein] + H+ + NADPH <-> (R)-3-Hydroxydecanoyl-[acyl-carrier protein] + NADP+ in the cytoplasm. 3-oxoacyl-[acyl-carrier-protein] reductase (n-C10:0) (EC 1.1.1.100), encoded by g.24613.CDS.626 or g.24613.CDS.220 or g.24613.CDS.939 or g.24613.CDS.412. MetaNetX MNXR68183.
- 8-methyl-trans-non-2-enoyl-ACP + H+ + NADH -> 8-methyl-nonanoyl-ACP + NAD+ in the cytoplasm. 8-methyl-trans-non-2-enoyl-ACPNAD+ oxidoreductase (A-specific) (EC 1.3.1.9), encoded by g.24613.CDS.839. MetaNetX MNXR27721.
- 8-methyl-nonanoyl-ACP + H+ + Malonyl-[acyl-carrier protein] -> 10-methyl-3-oxo-undecanoyl-ACP + acyl carrier protein + CO2 in the cytoplasm. 8-methyl-nonanoyl-ACPmalonyl-[acyl-carrier-protein] C-acyltransferase (decarboxylating) (EC 2.3.1.41), encoded by g.24613.CDS.444 and g.24613.CDS.213. MetaNetX MNXR47571.
- 10-methyl-3-oxo-undecanoyl-ACP + H+ + NADPH <-> 10-methyl-3-hydroxy-undecanoyl-ACP + NADP+ in the cytoplasm. 10-methyl-3-oxo-undecanoyl-ACPNADP+ oxidoreductase (EC 1.1.1.100), encoded by g.24613.CDS.412 or g.24613.CDS.939 or g.24613.CDS.626 or g.24613.CDS.220. MetaNetX MNXR27696.
- ATP + CoA + tetradecanoate (n-C14:0) <-> AMP + Diphosphate + Tetradecanoyl-CoA (n-C14:0CoA) in the cytoplasm. fatty-acid--CoA ligase (tetradecanoate), encoded by g.24613.CDS.151. MetaNetX MNXR99145.
- ATP + CoA + Hexadecanoate (n-C16:0) -> AMP + Palmitoyl-CoA (n-C16:0CoA) + Diphosphate in the cytoplasm. C160 Fatty Acid Activation (EC 6.2.1.3), encoded by g.24613.CDS.151.
- ATP + CoA + Hexadecenoate (n-C16:1) <-> AMP + Hexadecenoyl-CoA (n-C16:1CoA) + Diphosphate in the cytoplasm. Fatty-Acid- Coenzyme A Ligase (Hexadecenoate), encoded by g.24613.CDS.151. MetaNetX MNXR99156.
- ATP + CoA + octadecanoate (n-C18:0) -> AMP + Diphosphate + Stearoyl-CoA (n-C18:0CoA) in the cytoplasm. C180 Fatty Acid Activation (EC 6.2.1.3), encoded by g.24613.CDS.151.
- ATP + CoA + octadecenoate (n-C18:1) -> AMP + Octadecenoyl-CoA (n-C18:1CoA) + Diphosphate in the cytoplasm. C181 Fatty Acid Activation (EC 6.2.1.3), encoded by g.24613.CDS.151.
- ATP + CoA + Fatty acid (Anteiso-C15:0) <-> fa4coa,Anteiso-C15:0 CoA Anteisopentadecanoyl-CoA + AMP + Diphosphate in the cytoplasm. fatty-acid--CoA ligase (ANTEISO15) (EC 6.2.1.3), encoded by g.24613.CDS.151. MetaNetX MNXR27602.
- ATP + CoA + Fatty acid (Anteiso-C17:0) <-> fa12coa,Anteiso-C17:0 CoA Anteisoheptadecanoyl-CoA + AMP + Diphosphate in the cytoplasm. fatty-acid--CoA ligase (ANTEISO17) (EC 6.2.1.3), encoded by g.24613.CDS.151. MetaNetX MNXR27605.
- ATP + CoA + Fatty acid (Iso-C14:0) <-> AMP + fa1coa,Iso-C14:0 CoA Isotetradecanoyl-CoA + Diphosphate in the cytoplasm. fatty-acid--CoA ligase (ISO14) (EC 6.2.1.3), encoded by g.24613.CDS.151. MetaNetX MNXR27601.
- ATP + CoA + Fatty acid (Iso-C15:0) <-> AMP + fa3coa,Iso-C15:0 CoA Isopentadecanoyl-CoA + Diphosphate in the cytoplasm. fatty-acid--CoA ligase (ISO15) (EC 6.2.1.3), encoded by g.24613.CDS.151. MetaNetX MNXR27603.
- ATP + CoA + Fatty acid (iso-C16:0) <-> AMP + fa6coa,Iso-C16:0 CoA Isohexadecanoyl-CoA + Diphosphate in the cytoplasm. fatty-acid--CoA ligase (ISO16) (EC 6.2.1.3), encoded by g.24613.CDS.151. MetaNetX MNXR27604.
- ATP + CoA + Fatty acid (Iso-C17:0) <-> AMP + fa11coa, Iso-C17:0 CoA Isoheptadecanoyl-CoA + Diphosphate in the cytoplasm. fatty-acid--CoA ligase (ISO17) (EC 6.2.1.3), encoded by g.24613.CDS.151. MetaNetX MNXR27606.
- Acetoacetyl-CoA + H+ + NADH <-> (S)-3-hydroxybutanoyl-CoA(4-) + NAD+ in the cytoplasm. 3-hydroxyacyl-CoA dehydrogenase (acetoacetyl-CoA) (EC 1.1.1.35), encoded by (unknown gene and g.24613.CDS.644) or g.24613.CDS.644. MetaNetX MNXR2899.
- 3-Oxohexanoyl-CoA + H+ + NADH <-> (S)-3-Hydroxyhexanoyl-CoA + NAD+ in the cytoplasm. 3-hydroxyacyl-CoA dehydrogenase (3-oxohexanoyl-CoA) (EC 1.1.1.35), encoded by (unknown gene and g.24613.CDS.644) or g.24613.CDS.644. MetaNetX MNXR2901.
- 3-Oxooctanoyl-CoA + H+ + NADH <-> (S)-3-Hydroxyoctanoyl-CoA + NAD+ in the cytoplasm. 3-hydroxyacyl-CoA dehydrogenase (3-oxooctanoyl-CoA) (EC 1.1.1.35), encoded by (g.24613.CDS.644 and unknown gene) or g.24613.CDS.644. MetaNetX MNXR2902.
- 3-Oxodecanoyl-CoA + H+ + NADH <-> (S)-3-Hydroxydecanoyl-CoA + NAD+ in the cytoplasm. 3-hydroxyacyl-CoA dehydrogenase (3-oxodecanoyl-CoA) (EC 1.1.1.35), encoded by (unknown gene and g.24613.CDS.644) or g.24613.CDS.644. MetaNetX MNXR2903.
- 3-Oxododecanoyl-CoA + H+ + NADH <-> (S)-3-Hydroxydodecanoyl-CoA + NAD+ in the cytoplasm. 3-hydroxyacyl-CoA dehydrogenase (3-oxododecanoyl-CoA) (EC 1.1.1.35), encoded by (unknown gene and g.24613.CDS.644) or g.24613.CDS.644. MetaNetX MNXR2904.
- 3-Oxotetradecanoyl-CoA + H+ + NADH <-> (S)-3-Hydroxytetradecanoyl-CoA + NAD+ in the cytoplasm. 3-hydroxyacyl-CoA dehydrogenase (3-oxotetradecanoyl-CoA) (EC 1.1.1.35), encoded by (unknown gene and g.24613.CDS.644) or g.24613.CDS.644. MetaNetX MNXR2905.
- 3-oxopalmitoyl-CoA(4-) + H+ + NADH <-> (S)-3-Hydroxyhexadecanoyl-CoA + NAD+ in the cytoplasm. 3-hydroxyacyl-CoA dehydrogenase (3-oxohexadecanoyl-CoA) (EC 1.1.1.35), encoded by (g.24613.CDS.644 and unknown gene) or g.24613.CDS.644. MetaNetX MNXR2906.
- (2S,3S)-3-hydroxy-2-methylbutanoyl-CoA(4-) + NAD+ <-> 2-methylacetoacetyl-CoA(4-) + H+ + NADH in the cytoplasm. 3-hydroxyacyl-CoA dehydrogenase (2-Methylacetoacetyl-CoA) (EC 1.1.1.35), encoded by (g.24613.CDS.644 and unknown gene) or g.24613.CDS.644. MetaNetX MNXR2909.
- (3S)-3-Hydroxyadipyl-CoA + NAD+ -> H+ + NADH + 3-Oxoadipyl-CoA in the cytoplasm. 3-hydroxyadipyl-CoA dehydrogenase (NADH) (EC 1.1.1.35), encoded by (unknown gene and g.24613.CDS.644) or g.24613.CDS.644. MetaNetX MNXR60328.
- Acetyl-ACP + H+ + Malonyl-[acyl-carrier protein] -> acyl carrier protein + Acetoacetyl-ACP + CO2 in the cytoplasm. beta-ketoacyl-ACP synthase (EC 2.3.1.41), encoded by g.24613.CDS.444 and g.24613.CDS.213. MetaNetX MNXR83172.
- Acetoacetyl-ACP + H+ + NADPH <-> (3R)-3-Hydroxyacyl-[acyl-carrier protein] + NADP+ in the cytoplasm. 3-oxoacyl-[acyl-carrier-protein] reductase (n-C4:0) (EC 1.1.1.100), encoded by g.24613.CDS.412 or g.24613.CDS.939 or g.24613.CDS.626 or g.24613.CDS.220. MetaNetX MNXR74285.